Lyases: carbon-oxygen lyases (EC 4.2) in the metabolic network rhea_CAUVN of Caulobacter vibrioides (strain NA1000 / CB15N) (Caulobacter crescentus)

- imidazoleglycerol-phosphate dehydratase: D-erythro-1-(imidazol-4-yl)glycerol 3-phosphate <=> 3-(imidazol-4-yl)-2-oxopropyl phosphate + H2O [generic compartment 1]. Genes: CCNA_03850. EC 4.2.1.19
- 4a-hydroxytetrahydrobiopterin dehydratase: (4aS,6R)-4a-hydroxy-L-erythro-5,6,7,8-tetrahydrobiopterin <=> (6R)-L-erythro-6,7-dihydrobiopterin + H2O [generic compartment 1]. Genes: CCNA_00245. EC 4.2.1.96
- 3-isopropylmalate dehydratase: (2S)-2-isopropylmalate <=> (2R,3S)-3-isopropylmalate [generic compartment 1]. Genes: leuC or leuD. EC 4.2.1.33
- 3-dehydroquinate synthase: 7-phospho-2-dehydro-3-deoxy-D-arabino-heptonate <=> 3-dehydroquinate + phosphate [generic compartment 1]. Genes: CCNA_03104. EC 4.2.3.4
- 3-dehydroquinate dehydratase: 3-dehydroshikimate + H2O <=> 3-dehydroquinate [generic compartment 1]. Genes: CCNA_01959. EC 4.2.1.10
- 3-hydroxyacyl-[acyl-carrier-protein] dehydratase: a (2E)-enoyl-[ACP] + H2O <=> a (3R)-hydroxyacyl-[ACP] [generic compartment 1]. Genes: CCNA_03836 or CCNA_01989. EC 4.2.1.59
- DNA-(apurinic or apyrimidinic site) lyase: a 5'-end 5'-phospho-2'-deoxyribonucleoside-DNA + a 3'-end 2'-deoxyribonucleotide-(2,3-dehydro-2,3-deoxyribose 5'-phosphate)-DNA <=> 2'-deoxyribonucleotide-(2'-deoxyribose 5'-phosphate)-2'-deoxyribonucleotide-DNA [generic compartment 1]. Genes: CCNA_03822. EC 4.2.99.18
- tryptophan synthase: L-tryptophan + D-glyceraldehyde 3-phosphate + H2O <=> (1S,2R)-1-C-(indol-3-yl)glycerol 3-phosphate + L-serine [generic compartment 1]. Genes: CCNA_03657. EC 4.2.1.20
- dihydroxy-acid dehydratase: (2R,3R)-2,3-dihydroxy-3-methylpentanoate <=> (S)-3-methyl-2-oxopentanoate + H2O [generic compartment 1]. Genes: CCNA_03139. EC 4.2.1.9
- urocanate hydratase: trans-urocanate + H2O <=> 4-imidazolone-5-propanoate [generic compartment 1]. Genes: CCNA_01008. EC 4.2.1.49
- chorismate synthase: 5-O-(1-carboxyvinyl)-3-phosphoshikimate <=> chorismate + phosphate [generic compartment 1]. Genes: CCNA_03256. EC 4.2.3.5
- dihydroxy-acid dehydratase: 3-methyl-2-oxobutanoate + H2O <=> (2R)-2,3-dihydroxy-3-methylbutanoate [generic compartment 1]. Genes: CCNA_03139. EC 4.2.1.9
- phosphopyruvate hydratase: (2R)-2-phosphoglycerate <=> phosphoenolpyruvate + H2O [generic compartment 1]. Genes: CCNA_01795. EC 4.2.1.11
